Pathway: SNARE interactions in vesicular transport - Emydura macquarii macquarii (eastern short-necked turtle)
KEGG pathway emq04130
Organism: Emydura macquarii macquarii (eastern short-necked turtle) (Eukaryotes > Animals > Reptiles > Testudines)
The steps and any description are KEGG's general ones. This genome's genes are matched to them by orthology.
Only part of this genome's gene assignments is listed here.
Class: Genetic Information Processing > Folding, sorting and degradation

[Interactions and regulation (reference wiring, genes placed by orthology)]
VAMP2/137147129 [VAMP2] activates the complex of SNAP23 + STX1A/STX4.
VAMP4 activates the complex of SNAP23 + STX1A/STX4.
VAMP4 activates the complex of STX16 + STX6.
YKT6 activates STX7.
BET1L/BET1 activates the complex of SEC22B + GOSR2 + STX5.
SEC22B activates the complex of BNIP1 + USE1 + STX18.

[Genes]
STX1A (137146472): syntaxin 1A [K04560]
STX7 (137152176): syntaxin 7 [K08488]
STX16 (137157052): syntaxin 16 [K08489]
STX5 (137150145): syntaxin 5 [K08490]
STX17 (137167618): syntaxin 17 [K08491]
STX18 (137158596): syntaxin 18 [K08492]
GOSR1 (137164865): Golgi SNAP receptor complex member 1 [K08495]
GOSR2 (137158458): Golgi SNAP receptor complex member 2 [K08496]
BNIP1 (137165448): protein transport protein SEC20 [K08497]
STX6 (137144746): syntaxin 6 [K08498]
BET1L (137150013): blocked early in transport 1 [K08504]
BET1 (137162402): blocked early in transport 1 [K08504]
USE1 (137162021): unconventional SNARE in the endoplasmic reticulum protein 1 [K08507]
SNAP23 (137159511): synaptosomal-associated protein 23 [K08508]
SNAP29 (137147586): synaptosomal-associated protein 29 [K08509]
VAMP8 (137147900): vesicle-associated membrane protein 8 [K08512]
VAMP4 (137142912): vesicle-associated membrane protein 4 [K08513]
VAMP5 (137147865): vesicle-associated membrane protein 5 [K08514]
VAMP7 (137153349): vesicle-associated membrane protein 7 [K08515]
YKT6 (137151564): synaptobrevin homolog YKT6 [K08516]
SEC22B (137145511): vesicle transport protein SEC22 [K08517]
STX4 (137144777): syntaxin 4 [K13502]
137147129: vesicle-associated membrane protein 2 [K13504]
VAMP2 (137158648): vesicle-associated membrane protein 2 [K13504]
